One subsystem of AGORA2 Anaerostipes hadrus ERR2221197, a genome-scale metabolic model of Anaerostipes hadrus ERR2221197, version 2.01: 11 reactions and 14 genes.

- L-aspartate + ATP → 4-Phospho-L-aspartate + ADP in the cytosol. aspartate kinase, irreversible, encoded by ERR2221197.contigs.RAST.CDS.1779 or ERR2221197.contigs.RAST.CDS.49.
- L-Aspartate 4-semialdehyde + NADP+ + phosphate ⇌ 4-Phospho-L-aspartate + H+ + NADPH in the cytosol. aspartate-semialdehyde dehydrogenase (EC 1.2.1.11), encoded by ERR2221197.contigs.RAST.CDS.2454. MetaNetX MNXR832.
- L-serine + 5,6,7,8-Tetrahydrofolate → Glycine + H2O + 5,10-Methylenetetrahydrofolate in the cytosol. glycine hydroxymethyltransferase, encoded by ERR2221197.contigs.RAST.CDS.1778.
- L-threonine ⇌ Acetaldehyde + Glycine in the cytosol. Threonine Aldolase (EC 4.1.2.5), encoded by ERR2221197.contigs.RAST.CDS.35. MetaNetX MNXR5055.
- L-homoserine + NAD+ ⇌ L-Aspartate 4-semialdehyde + H+ + NADH in the cytosol. homoserine dehydrogenase (NADH) (EC 1.1.1.3), encoded by ERR2221197.contigs.RAST.CDS.1039 or ERR2221197.contigs.RAST.CDS.1209. MetaNetX MNXR3044.
- L-homoserine + NADP+ ⇌ L-Aspartate 4-semialdehyde + H+ + NADPH in the cytosol. homoserine dehydrogenase (NADPH) (EC 1.1.1.3), encoded by ERR2221197.contigs.RAST.CDS.1039 or ERR2221197.contigs.RAST.CDS.1209. MetaNetX MNXR3045.
- 3-Phospho-D-glycerate + NAD+ ⇌ 3-phosphonatooxypyruvate(3-) + H+ + NADH in the cytosol. 3-Phospho-D-glycerateNAD+ 2-oxidoreductase (EC 1.1.1.95), encoded by ERR2221197.contigs.RAST.CDS.1707 or ERR2221197.contigs.RAST.CDS.2453 or ERR2221197.contigs.RAST.CDS.61. MetaNetX MNXR4184.
- 3-phosphonatooxypyruvate(3-) + L-glutamate → 2-Oxoglutarate + O-Phospho-L-serine in the cytosol. Phosphoserine Transaminase (EC 2.6.1.52), encoded by ERR2221197.contigs.RAST.CDS.2452. Rhea 14332; KEGG R04173; MetaNetX MNXR103225.
- Pyruvate + L-serine ⇌ L-alanine + 3-hydroxypyruvate in the cytosol. serine-pyruvate aminotransferase (EC 2.6.1.51), encoded by ERR2221197.contigs.RAST.CDS.431 and unknown gene. KEGG R00585; MetaNetX MNXR104504.
- H2O + O-phosphonato-L-homoserine(2-) → phosphate + L-threonine in the cytosol. Threonine Synthase (EC 4.2.3.1), encoded by ERR2221197.contigs.RAST.CDS.1154. KEGG R01466; MetaNetX MNXR104846.
- L-threonine → 2-Oxobutanoate + Ammonium in the cytosol. L-Threonine Deaminase (EC 4.3.1.19), encoded by ERR2221197.contigs.RAST.CDS.839. KEGG R00996; MetaNetX MNXR104714.

Subsystem: Glycine, serine, alanine, and threonine metabolism